Organism: Brassica napus
Source: MapMan bin assignment (PLAZA 5.0)

Non-photorespiratory (19):
A08p21800, C01p04630, C09p13480, A08p17010, C07p60280, C03p80790, A09p11460, A08p30760, C03p85920, A03p41240, C03p50350, A01p04240, A08p30280, A03p62730, A06p14760, C08p18160, C05p16910, A06p33750, C08p18810

Cysteine (24):
A01p22660, A03p13200, A04p02060, A04p33050, A05p03960, A05p17220, A05p36430, A06p33740, A08p00160, A08p11530, A10p14100, C01p28250, C03p15470, C03p58570, C03p93350, C04p04710, C04p14780, C04p33000, C04p70750, C05p54840, C06p16300, C08p42160, C09p48330, C09p61610

Glycine (9):
A04p08230, A08p06530, A08p07930, A08p28660, A09p42750, C04p41940, C05p21040, C08p07570, C08p21280

MapMan bin: Amino acid metabolism > biosynthesis > serine family
Identifier: 4.1.4
Parent bin: Amino acid metabolism > biosynthesis
Child terms with annotated genes: Amino acid metabolism > biosynthesis > serine family > non-photorespiratory serine (19); Amino acid metabolism > biosynthesis > serine family > cysteine (24); Amino acid metabolism > biosynthesis > serine family > glycine (9)
